Pathway: Cyanoamino acid metabolism - Nissabacter sp. SGAir0207
KEGG pathway nig00460
Organism: Nissabacter sp. SGAir0207 (Prokaryotes > Bacteria > Enterobacteria > Nissabacter)
Genes are placed on KEGG's reference pathway by orthology. The organism may not use every step.
Class: Metabolism > Metabolism of other amino acids

[Reactions]
L-Asparagine => L-Aspartate. L-Asparagine + H2O <=> L-Aspartate + Ammonia (R00485, EC 3.5.1.1). Catalysed by L-asparaginase: C1N62_20855, C1N62_07985.
3-Cyano-L-alanine => gamma-Glutamyl-beta-cyanoalanine. 3-Cyano-L-alanine + L-Glutamate <=> gamma-Glutamyl-beta-cyanoalanine + H2O (R03970, EC 2.3.2.2). Catalysed by gamma-glutamyltranspeptidase / glutathione hydrolase: ggt (C1N62_12955), C1N62_07350.
3-Aminopropiononitrile => gamma-Glutamyl-beta-aminopropiononitrile. 3-Aminopropiononitrile + L-Glutamate <=> gamma-Glutamyl-beta-aminopropiononitrile + H2O (R03971, EC 2.3.2.2). Catalysed by gamma-glutamyltranspeptidase / glutathione hydrolase: ggt, C1N62_07350.
Dhurrin => (S)-4-Hydroxymandelonitrile. Dhurrin + H2O <=> (S)-4-Hydroxymandelonitrile + beta-D-Glucose (R10035, EC 3.2.1.21). Catalysed by beta-glucosidase: C1N62_19550, C1N62_20525, C1N62_02265.
Glycine <=> L-Serine. 5,10-Methylenetetrahydrofolate + Glycine + H2O <=> Tetrahydrofolate + L-Serine (R00945, EC 2.1.2.1). Catalysed by glycine hydroxymethyltransferase: C1N62_03855.
Prunasin => Mandelonitrile. Prunasin + H2O <=> Mandelonitrile + D-Glucose (R02558, EC 3.2.1.21). Catalysed by beta-glucosidase: C1N62_19550, C1N62_20525, C1N62_02265.
Amygdalin => Prunasin. Prunasin + D-Glucose <=> Amygdalin + H2O (R02985, EC 3.2.1.21). Catalysed by beta-glucosidase: C1N62_19550, C1N62_20525, C1N62_02265.
Lotaustralin => (2R)-2-Hydroxy-2-methylbutanenitrile. Lotaustralin + H2O <=> (2R)-2-Hydroxy-2-methylbutanenitrile + beta-D-Glucose (R10039, EC 3.2.1.21). Catalysed by beta-glucosidase: C1N62_19550, C1N62_20525, C1N62_02265.
Linamarin => Acetone cyanohydrin. Linamarin + H2O <=> Acetone cyanohydrin + beta-D-Glucose (R10040, EC 3.2.1.21). Catalysed by beta-glucosidase: C1N62_19550, C1N62_20525, C1N62_02265.
